A KEGG organism pathway
Organism: Streptomyces davaonensis (Prokaryotes > Bacteria > Actinomycetota > Streptomyces)
Derived from the reference map by orthology, which does not show that the pathway is active here.

## Reaction sequence 1
(1) D-Galactose <=> alpha-D-Galactose (R10619, EC 5.1.3.3). Catalysed by aldose 1-epimerase: mro (BN159_5942), BN159_5961, BN159_4216.
(2) alpha-D-Galactose => alpha-D-Galactose 1-phosphate. ATP + alpha-D-Galactose <=> ADP + alpha-D-Galactose 1-phosphate (R01092, EC 2.7.1.6). Catalysed by galactokinase: galK (BN159_5138).
(3) alpha-D-Galactose 1-phosphate + UDP-glucose <=> UDP-alpha-D-galactose + D-Glucose 1-phosphate. UDP-glucose + alpha-D-Galactose 1-phosphate <=> D-Glucose 1-phosphate + UDP-alpha-D-galactose (R00955, EC 2.7.7.12). Catalysed by UDPglucose--hexose-1-phosphate uridylyltransferase: galT (BN159_5136).
(4) UDP-alpha-D-galactose <=> UDP-glucose. UDP-glucose <=> UDP-alpha-D-galactose (R00291, EC 5.1.3.2). Catalysed by UDP-glucose 4-epimerase: exoB1 (BN159_1610), galE1 (BN159_0694), exoB3 (BN159_5299), galE3 (BN159_5137), BN159_3986.

## Further reactions
D-Galactonate => 2-Dehydro-3-deoxy-D-galactonate. D-Galactonate <=> 2-Dehydro-3-deoxy-D-galactonate + H2O (R03033, EC 4.2.1.6). Catalysed by galactonate dehydratase: BN159_5948.
D-Tagatose 6-phosphate <=> D-Tagatose 1,6-bisphosphate. D-Tagatose 6-phosphate + ATP <=> D-Tagatose 1,6-bisphosphate + ADP (R03236, EC 2.7.1.11, 2.7.1.144). Catalysed by tagatose 6-phosphate kinase: BN159_4877; ATP-dependent phosphofructokinase / diphosphate-dependent phosphofructokinase: pfkA3 (BN159_7371), pfkA1 (BN159_6317), pfkA2 (BN159_2984).
Lactose => alpha-D-Glucose + D-Galactose. Lactose + H2O <=> alpha-D-Glucose + D-Galactose (R01678, EC 3.2.1.23). Catalysed by beta-galactosidase: lacZ1 (BN159_1616), lacZ3 (BN159_2179), BN159_1497.
alpha-D-Glucose <=> alpha-D-Glucose 6-phosphate. ATP + alpha-D-Glucose <=> ADP + alpha-D-Glucose 6-phosphate (R01786, EC 2.7.1.2). Catalysed by glucokinase: BN159_7842, glkA (BN159_6308), BN159_4879, BN159_2040.
Galactan => D-Galactose. Galactan + H2O <=> D-Galactose + Galactan (R01105, EC 3.2.1.23). Catalysed by beta-galactosidase: lacZ1, lacZ3, BN159_1497; beta-galactosidase: BN159_2743, bgaB (BN159_8045), BN159_6443.
alpha-D-Galactosyl-(1->3)-1D-myo-inositol <=> D-Galactose + myo-Inositol. alpha-D-Galactosyl-(1->3)-1D-myo-inositol + H2O <=> myo-Inositol + D-Galactose (R01194, EC 3.2.1.22). Catalysed by alpha-galactosidase: BN159_2569.
Raffinose => Sucrose. Raffinose + H2O <=> D-Galactose + Sucrose (R01103, EC 3.2.1.22). Catalysed by alpha-galactosidase: BN159_2569.
Sucrose => D-Glucose + D-Fructose. Sucrose + H2O <=> D-Fructose + D-Glucose (R00801, EC 3.2.1.20, 3.2.1.26). Catalysed by alpha-glucosidase: BN159_4343, BN159_6546, BN159_6198, BN159_7200, BN159_2563; beta-fructofuranosidase: BN159_0194, BN159_8344.
Raffinose => Melibiose. Raffinose + H2O <=> Melibiose + D-Fructose (R02410, EC 3.2.1.26). Catalysed by beta-fructofuranosidase: BN159_0194, BN159_8344.
Melibiose => D-Galactose + D-Glucose. Melibiose + H2O <=> D-Galactose + D-Glucose (R01101, EC 3.2.1.22). Catalysed by alpha-galactosidase: BN159_2569.
Stachyose => D-Galactose + Raffinose. Stachyose + H2O <=> Raffinose + D-Galactose (R03634, EC 3.2.1.22). Catalysed by alpha-galactosidase: BN159_2569.
Stachyose => D-Gal alpha 1->6D-Gal alpha 1->6D-Glucose. Stachyose + H2O <=> D-Gal alpha 1->6D-Gal alpha 1->6D-Glucose + D-Fructose (R03635, EC 3.2.1.26). Catalysed by beta-fructofuranosidase: BN159_0194, BN159_8344.
D-Gal alpha 1->6D-Gal alpha 1->6D-Glucose => Melibiose + D-Galactose. D-Gal alpha 1->6D-Gal alpha 1->6D-Glucose + H2O <=> D-Galactose + Melibiose (R05549, EC 3.2.1.22). Catalysed by alpha-galactosidase: BN159_2569.
D-Glucose 1-phosphate <=> UDP-glucose. UTP + D-Glucose 1-phosphate <=> Diphosphate + UDP-glucose (R00289, EC 2.7.7.9). Catalysed by UTP--glucose-1-phosphate uridylyltransferase: yngB (BN159_5086).
D-Glucose 1-phosphate <=> alpha-D-Glucose 6-phosphate (R00959, EC 5.4.2.2). Catalysed by phosphoglucomutase: celB3 (BN159_1225).
3-beta-D-Galactosyl-sn-glycerol <=> Glycerol + D-Galactose. 3-beta-D-Galactosyl-sn-glycerol + H2O <=> D-Galactose + Glycerol (R01104, EC 3.2.1.22). Catalysed by alpha-galactosidase: BN159_2569.
Epimelibiose <=> D-Mannose + D-Galactose. Epimelibiose + H2O <=> D-Mannose + D-Galactose (R01329, EC 3.2.1.22). Catalysed by alpha-galactosidase: BN159_2569.
Melibiitol <=> D-Sorbitol + D-Galactose. Melibiitol + H2O <=> D-Sorbitol + D-Galactose (R02926, EC 3.2.1.22). Catalysed by alpha-galactosidase: BN159_2569.

Name of this pathway: Galactose metabolism - Streptomyces davaonensis
KEGG pathway sdv00052
Class: Metabolism > Carbohydrate metabolism

## Modules complete in this genome
Galactose degradation, Leloir pathway, galactose => alpha-D-glucose-1P (M00632)
UDP-Gal biosynthesis, Gal => UDP-Gal (M00554)
